Clusters of the STRING functional association network
Organism: Bos taurus

Mixed, incl. Coiled-coil domain-containing protein R3HC1/R3HCL, and Lysosome-associated membrane glycoprotein (Lamp): KLHDC8A, R3HCC1L, MCF2, LAMP3, LOC112445816
Mixed, incl. Mastication, and Protein strawberry notch: RASAL3, TIFAB, ARHGAP45, OGFOD1, ITIH5, RNF121, GLOD5, PLPP1, MIDN, SBNO2
Mixed, incl. Protein strawberry notch, and RING finger protein RNF121/RNF175: ARHGAP45, RNF121, PLPP1, MIDN, SBNO2
Mixed, incl. Mastication, and Vault protein inter-alpha-trypsin domain: RASAL3, TIFAB, OGFOD1, ITIH5, GLOD5
Mixed, incl. Immunoglobulin C1-set domain, and Serpentine type 7TM GPCR chemoreceptor Srx: LOC531264, LOC526013, LOC101902869, LOC529511, LOC789936
RISC-loading complex, and Microprocessor complex: TARBP2, PRKRA, AGO2, AGO1, DICER1, AGO4, TNRC6C, TNRC6A, DGCR8, DROSHA, AGO3
Mixed, incl. MHC class I-like antigen recognition-like superfamily, and Apolipoprotein L: APOL3, G3X6N1_BOVIN, F1MZE6_BOVIN, KLRA1, G5E5E7_BOVIN, ULBP17, GAB3, LOC783508, FCAR, KLRJ1, LRIT1, G3X7K3_BOVIN, LAD1, ZFYVE28, G5E5X5_BOVIN, APOL3-2, WC1-12, F1MQX6_BOVIN, PSTPIP2, KIR2DS1, LOC100850276, RAET1G, GPR182, ULBP21, LOC100848331, MANSC4, CDC42EP5, G3N2K2_BOVIN, MIC1, CES4A, LOC112443864, WC1-10, UNK, ENSBTAP00000063789, CA7, CLDND1, ENSBTAP00000068613, TTYH1, VSTM1, LOC100336795, LOC786095, KLRK1, LOC112445512, ULBP11, LRIT2, LAIR1, HCST
Mixed, incl. Class I Histocompatibility antigen, NKG2D ligand, domains 1 and 2, and MHC class I-like antigen recognition-like superfamily: G3X6N1_BOVIN, F1MZE6_BOVIN, KLRA1, G5E5E7_BOVIN, GAB3, LOC783508, FCAR, KLRJ1, G3X7K3_BOVIN, G5E5X5_BOVIN, WC1-12, F1MQX6_BOVIN, PSTPIP2, KIR2DS1, LOC100850276, RAET1G, ULBP21, LOC100848331, CDC42EP5, G3N2K2_BOVIN, MIC1, LOC112443864, WC1-10, UNK, ENSBTAP00000063789, CA7, ENSBTAP00000068613, TTYH1, VSTM1, LOC100336795, LOC786095, KLRK1, LOC112445512, ULBP11, LAIR1, HCST
Class I Histocompatibility antigen, NKG2D ligand, domains 1 and 2, and MHC class I-like antigen recognition-like superfamily: G3X6N1_BOVIN, F1MZE6_BOVIN, G5E5E7_BOVIN, LOC783508, G3X7K3_BOVIN, G5E5X5_BOVIN, F1MQX6_BOVIN, LOC100850276, RAET1G, ULBP21, LOC100848331, G3N2K2_BOVIN, MIC1, LOC112443864, ENSBTAP00000063789, ENSBTAP00000068613, LOC100336795, LOC786095, KLRK1, LOC112445512, ULBP11, HCST
Class I Histocompatibility antigen, NKG2D ligand, domains 1 and 2, and Class I Histocompatibility antigen, domains alpha 1 and 2: F1MZE6_BOVIN, LOC783508, G3X7K3_BOVIN, G5E5X5_BOVIN, F1MQX6_BOVIN, LOC100850276, RAET1G, ULBP21, LOC100848331, G3N2K2_BOVIN, LOC112443864, LOC100336795, KLRK1, LOC112445512, ULBP11, HCST
Class I Histocompatibility antigen, NKG2D ligand, domains 1 and 2, and Negative regulation of natural killer cell chemotaxis: LOC783508, G5E5X5_BOVIN, LOC100850276, RAET1G, ULBP21, LOC100848331, LOC112443864, KLRK1, ULBP11, HCST
Class I Histocompatibility antigen, NKG2D ligand, domains 1 and 2, and Negative regulation of natural killer cell chemotaxis: RAET1G, ULBP21, LOC100848331, KLRK1, HCST
miRNA biogenesis, and Argonaute linker 2 domain: TARBP2, AGO2, AGO1, DICER1, DGCR8, DROSHA
Mostly uncharacterized, incl. Ly49-like, N-terminal, and Tweety: KLRA1, FCAR, KLRJ1, WC1-12, PSTPIP2, KIR2DS1, CDC42EP5, WC1-10, TTYH1, VSTM1, LAIR1
Ly49-like, N-terminal, and Immunoglobulin: KLRA1, FCAR, KLRJ1, WC1-12, KIR2DS1
Mixed, incl. Tweety, and Cdc42 effector: PSTPIP2, CDC42EP5, TTYH1, VSTM1, LAIR1
Mixed, incl. Apolipoprotein L, and G-protein coupled estrogen receptor 1-like: APOL3, ULBP17, LRIT1, LAD1, ZFYVE28, APOL3-2, GPR182, MANSC4, CES4A, CLDND1, LRIT2
Mixed, incl. G-protein coupled estrogen receptor 1-like, and The MANEC domain was formerly called MANSC. This domain, comprising 8 conserved cysteines, is found in the N terminus of higher multicellular animal membrane and extracellular proteins. It is postulated that this domain may play a role in the ...: LRIT1, LAD1, GPR182, MANSC4, CLDND1, LRIT2
Apolipoprotein L, and Serine esterase: APOL3, ULBP17, ZFYVE28, APOL3-2, CES4A
Mixed, incl. TRAIL binding, and TRAIL-activated apoptotic signaling pathway: RDM1, ADGRA3, KHNYN, TNFSF10, DUSP7, FAM171A1, LOC510798, TNFRSF10D, G3N108_BOVIN, LOC784541, ENSBTAP00000062187, UNKL, LOC104968444
Mixed, incl. Unkempt, zinc finger domain 1, and FAM171: ADGRA3, DUSP7, FAM171A1, LOC510798, UNKL
TRAIL binding: TNFSF10, TNFRSF10D, LOC784541, ENSBTAP00000062187, LOC104968444
Mixed, incl. Natural killer cell receptor-like, C-type lectin-like domain, and ADP-ribosyl cyclase: LOC617565, LOC784451, F1MCP1_BOVIN, LOC614592, LOC784595, CLEC2A, KLRF2, LOC509972, ENSBTAP00000061274, MAP3K7CL, ENSBTAP00000071824, LOC100294723
Natural killer cell receptor-like, C-type lectin-like domain: LOC784451, CLEC2A, KLRF2, LOC509972, ENSBTAP00000071824, LOC100294723
Protein EOLA1/EOLA2, and Immunoglobulin V-Type: CXHXorf40A, G3MYE5_BOVIN, C7H19orf44, ENSBTAP00000063766, ENSBTAP00000064389
Mixed, incl. CD20-like family, and Transmembrane protein 230: C22H3orf84, E1BBW6_BOVIN, PLPPR1, MS4A5, PI15, STMND1, MS4A15, OOSP2, TMEM176B, MS4A18, GPR34, TMEM176A, RNF222, OR4M1, GEM, LOC101908134, ENSBTAP00000069736
CD20-like family, and PLAC1 family: PLPPR1, MS4A5, PI15, MS4A15, OOSP2, TMEM176B, MS4A18, TMEM176A, GEM, LOC101908134
Transmembrane protein 176A/B, and PLAC1 family: MS4A5, OOSP2, TMEM176B, MS4A18, TMEM176A
Transmembrane protein 230, and Positive regulation of appetite: E1BBW6_BOVIN, GPR34, RNF222, OR4M1, ENSBTAP00000069736
Mostly uncharacterized, incl. Thyrotropin-releasing hormone receptor, and CCDC85 family: C23H6orf10, FAM192A, UNC5CL, MID1, LAX1, F1N186_BOVIN, E1BHT3_BOVIN, ENKD1, NIBAN3, MAPKBP1, LOC515887, XG, LOC100847115, C11H2orf74, PHACTR1, C11H2orf42, CLEC17A, CPNE5, ENSBTAP00000064740, TJAP1, LOC509508, OSCP1, MIA3, FCRL4, CCDC85A, KIAA1841
Mostly uncharacterized, incl. Thyrotropin-releasing hormone receptor, and CCDC85 family: FAM192A, UNC5CL, MID1, LAX1, E1BHT3_BOVIN, ENKD1, NIBAN3, MAPKBP1, LOC515887, LOC100847115, PHACTR1, CLEC17A, CPNE5, LOC509508, OSCP1, CCDC85A, KIAA1841
Mixed, incl. CCDC85 family, and Midline-1, COS domain: UNC5CL, MID1, MAPKBP1, OSCP1, CCDC85A, KIAA1841
Mixed, incl. Thyrotropin-releasing hormone receptor, and FAM192A/Fyv6, N-terminal: FAM192A, LAX1, E1BHT3_BOVIN, NIBAN3, LOC100847115, PHACTR1, CLEC17A, CPNE5
Mixed, incl. Junction-associated protein Tjap1/BEGAIN, and CD99 antigen-like protein 2: F1N186_BOVIN, XG, C11H2orf42, ENSBTAP00000064740, TJAP1, MIA3, FCRL4
Mostly uncharacterized, incl. LUBAC complex, and FUN14: SRA1, OTULIN, TOMM34, HLF, DBP, EHD4, XKR5, PGAM5, PHETA2, DUSP14, ARL9, FCRLB, F1MKA7_BOVIN, RBCK1, SOCS6, SPATA2, OGFOD3, CYBC1, KIAA0232, RNF187, MARF1, C3H1orf94, LOC615640, C19H17orf78, ARMH1, MS4A14, SHARPIN, LOC510613, E1B959_BOVIN, TMEM260, RNF144A, RNF31, RNF223, XKR9, G3MXI1_BOVIN, G3N017_BOVIN, G3N090_BOVIN, G3N0P9_BOVIN, SOWAHD, SPATA2L, MLKL, ENSBTAP00000058849, LOC100849046, LOC100852077, ENSBTAP00000061555, ENSBTAP00000061851, LOC104974812, LOC508086, CCNJL, ENSBTAP00000064832, LOC104968634, ENSBTAP00000066134, ENSBTAP00000067272, ENSBTAP00000069731, C16H1orf159, P3R3URF, LOC784492, ARMH2
Mostly uncharacterized, incl. LUBAC complex, and PAR basic leucine zipper protein: SRA1, OTULIN, TOMM34, HLF, DBP, EHD4, PHETA2, DUSP14, ARL9, F1MKA7_BOVIN, RBCK1, SPATA2, KIAA0232, RNF187, LOC615640, C19H17orf78, MS4A14, SHARPIN, LOC510613, TMEM260, RNF144A, RNF31, RNF223, G3MXI1_BOVIN, G3N017_BOVIN, G3N090_BOVIN, G3N0P9_BOVIN, SOWAHD, SPATA2L, LOC100849046, LOC100852077, ENSBTAP00000061555, LOC104974812, LOC508086, CCNJL, ENSBTAP00000069731, C16H1orf159
Mixed, incl. LUBAC complex, and Steroid receptor RNA activator RNA binding: SRA1, OTULIN, DBP, PHETA2, ARL9, RBCK1, SPATA2, RNF187, LOC615640, MS4A14, SHARPIN, TMEM260, RNF144A, RNF31, RNF223, G3MXI1_BOVIN, G3N090_BOVIN, SOWAHD, SPATA2L, LOC100849046, LOC100852077, LOC104974812
Mixed, incl. LUBAC complex, and Steroid receptor RNA activator RNA binding: SRA1, OTULIN, DBP, RBCK1, SPATA2, LOC615640, MS4A14, SHARPIN, RNF31, G3MXI1_BOVIN, G3N090_BOVIN, SPATA2L, LOC100849046, LOC100852077, LOC104974812
LUBAC complex, and Protein linear deubiquitination: OTULIN, RBCK1, SPATA2, SHARPIN, RNF31, SPATA2L, LOC104974812
Mixed, incl. FAM75 family, and G-protein coupled receptor 183-like: LOC615640, MS4A14, G3MXI1_BOVIN, G3N090_BOVIN, LOC100849046, LOC100852077
